Organism: Methyloprofundus sedimenti. Proteins placed by automatic annotation (unreviewed entries).

Sub-pathway: 2-oxobutanoate from L-threonine
Step 1 of 1: threonine ammonia-lyase (EC 4.3.1.19). Genes: ilvA (AU255_01495, A0A1V8M4W4)
  L-threonine = 2-oxobutanoate + NH4(+) [RHEA:22108]

Sub-pathway: L-isoleucine from 2-oxobutanoate
Step 1 of 4: acetolactate synthase (EC 2.2.1.6). Genes: AU255_03250 (A0A1V8M5W6), AU255_03255 (A0A1V8M6B6)
  2 pyruvate + H(+) = (2S)-2-acetolactate + CO2 [RHEA:25249]
Step 2 of 4: ketol-acid reductoisomerase (NADP(+)) (EC 1.1.1.86); ketol-acid reductoisomerase [NAD(P)(+)] (EC 1.1.1.383). Genes: ilvC (AU255_03245, A0A1V8M5U2)
  (2R)-2,3-dihydroxy-3-methylbutanoate + NADP(+) = (2S)-2-acetolactate + NADPH + H(+) [RHEA:22068]
  (2R,3R)-2,3-dihydroxy-3-methylpentanoate + NADP(+) = (S)-2-ethyl-2-hydroxy-3-oxobutanoate + NADPH + H(+) [RHEA:13493]
Step 3 of 4: dihydroxy-acid dehydratase (EC 4.2.1.9). Genes: ilvD (AU255_11080, A0A1V8M9Q4)
  (2R)-2,3-dihydroxy-3-methylbutanoate = 3-methyl-2-oxobutanoate + H2O [RHEA:24809]
  (2R,3R)-2,3-dihydroxy-3-methylpentanoate = (S)-3-methyl-2-oxopentanoate + H2O [RHEA:27694]
Step 4 of 4: branched-chain-amino-acid transaminase (EC 2.6.1.42). Genes: ilvE (AU255_01600, A0A1V8M4Z1)
  L-isoleucine + 2-oxoglutarate = (S)-3-methyl-2-oxopentanoate + L-glutamate [RHEA:24801]
  L-leucine + 2-oxoglutarate = 4-methyl-2-oxopentanoate + L-glutamate [RHEA:18321]
  L-valine + 2-oxoglutarate = 3-methyl-2-oxobutanoate + L-glutamate [RHEA:24813]

Pathway: L-isoleucine biosynthesis (amino-acid biosynthesis) in Methyloprofundus sedimenti.
